Ribosome biogenesis in eukaryotes - Shewanella oneidensis
KEGG pathway son03008
Organism: Shewanella oneidensis (Prokaryotes > Bacteria > other Gammaproteobacteria > Shewanella)
The steps and any description are KEGG's general ones. This genome's genes are matched to them by orthology.
Class: Genetic Information Processing > Translation

## Genes
  rnc (SO_1348): ribonuclease III Rnc [K03685; EC 3.1.26.3]
  orn (SO_0592): 3'-5' oligoribonuclease Orn [K13288; EC 3.1.-.-]
  SO_3973: Ser/Thr protein kinase [K07178; EC 2.7.11.1]
